reactive oxygen species degradation

Organism: Zea mays CML69
Source: MaizeGDB_E2P2_CML69 E2P2 pathway table (computationally predicted pathway/genome database)

Identifier: DETOX1-PWY-1
Synonyms: removal of superoxide radicals
Pathway class: Reactive Oxygen Species Degradation
Sub-pathways: superoxide radicals degradation
Evidence in the reference record: computational

Reaction steps:
[superoxide radicals degradation]
1. 2 superoxide + 2 H+ => hydrogen peroxide + dioxygen (EC 1.15.1.1; SUPEROX-DISMUT-RXN; location: periplasm (sensu Gram-negative Bacteria), cytosol)
   enzyme: superoxide dismutase, encoded by Zm00020ab009400, Zm00020ab017350, Zm00020ab039570, Zm00020ab242450, Zm00020ab274680, Zm00020ab289280, Zm00020ab334440, Zm00020ab383170, Zm00020ab384850, Zm00020ab400170, Zm00020ab416360, Zm00020ab418440, Zm00020ab427170
2. 2 hydrogen peroxide => 2 H2O + dioxygen (EC 1.11.1.6, 1.11.1.21; CATAL-RXN; location: periplasm (sensu Gram-negative Bacteria), cytosol)
   no enzyme is linked to this step in the database
3. hydrogen peroxide + Fe2+ => hydroxyl radical + OH- + Fe3+ (RXN-12540; spontaneous)
   follows step 1
4. 2 glutathione + hydrogen peroxide => glutathione disulfide + 2 H2O (EC 1.11.1.9; GLUTATHIONE-PEROXIDASE-RXN)
   enzyme: glutathione peroxidase, encoded by Zm00020ab016650, Zm00020ab075200, Zm00020ab189080, Zm00020ab399870, Zm00020ab436600
   follows step 1

Genes (18): Zm00020ab009400, Zm00020ab017350, Zm00020ab039570, Zm00020ab242450, Zm00020ab274680, Zm00020ab289280, Zm00020ab334440, Zm00020ab383170, Zm00020ab384850, Zm00020ab400170, Zm00020ab416360, Zm00020ab418440, Zm00020ab427170, Zm00020ab016650, Zm00020ab075200, Zm00020ab189080, Zm00020ab399870, Zm00020ab436600
